Lipoprotein biosynthesis (diacylglyceryl transfer) in Oscillochloris trichoides DG-6

Class: Protein modification. Proteins placed by automatic annotation (unreviewed entries).

Member: phosphatidylglycerol--prolipoprotein diacylglyceryl transferase (EC 2.5.1.145). Genes: lgt (OSCT_0337, E1IAI6)
  L-cysteinyl-[prolipoprotein] + a 1,2-diacyl-sn-glycero-3-phospho-(1'-sn-glycerol) = an S-1,2-diacyl-sn-glyceryl-L-cysteinyl-[prolipoprotein] + sn-glycerol 1-phosphate + H(+) [RHEA:56712]
